Gut microbiome atlas model msp_0879: Glutathione metabolism
Organism: unclassified Faecalibacterium (metagenomic species pangenome msp_0879)
3 reactions.
The model file names no subsystems; reactions are grouped by the subsystem or pathway that their identifiers have in BiGG, VMH, KEGG or MetaCyc, so a group may be only a fragment of its pathway.

reaction | equation | compartment | EC | gene rule | PMID
glutathione hydralase (periplasmic) | H2O + GSH ⇌ L-Glutamate + Cys-Gly | cytosol | 2.3.2.2, 3.4.11.4 | - | -
membrane alanyl aminopeptidase | H2O + Cys-Gly ⇌ Glycine + L-Cysteine | cytosol | 3.4.11.2, 3.4.11.1, 3.4.11.23, 3.4.13.3 | - | -
S-adenosylmethioninamine:cadaverine 3-aminopropyltransferase | S-Adenosylmethioninamine + Cadaverine → H+ + 5-Methylthioadenosine + Aminopropylcadaverine | cytosol | 2.5.1.16 | - | -